Organism: Actinoplanes awajinensis subsp. mycoplanecinus. Proteins placed by automatic annotation (unreviewed entries).

Sub-pathway: UMP from uracil
Step 1 of 1: uracil phosphoribosyltransferase (EC 2.4.2.9). Genes: ADL15_47225 (A0A124G7I1)
  UMP + diphosphate = 5-phospho-alpha-D-ribose 1-diphosphate + uracil [RHEA:13017]

Pathway: UMP biosynthesis via salvage pathway (pyrimidine metabolism) in Actinoplanes awajinensis subsp. mycoplanecinus.
